# Integrin signaling - Phocoena sinus (vaquita)
KEGG pathway psiu04518
Organism: Phocoena sinus (vaquita) (Eukaryotes > Animals > Mammals > Artiodactyla)
The steps and any description are KEGG's general ones. This genome's genes are matched to them by orthology.

[Interactions and regulation (reference wiring, genes placed by orthology)]
* LAMC3 group (LAMC3, LAMA2, LAMA1, LAMA5, LAMA3, LAMA4, LAMB1, LAMB2, LAMB3, LAMC1, LAMC2) activates the complex of ITGB1 + ITGA3.
* VCAM1/116742225 [VCAM1] activates the complex of ITGA9 + ITGB1.
* FN1 activates the complex of ITGB1 + ITGA5.
* FN1 activates the complex of ITGAV + ITGB1.
* COL1A1 group (COL1A1, COL1A2, COL2A1, COL4A2, COL4A1, COL4A5, COL4A6, COL4A4, COL4A3, COL6A2, COL6A5, COL6A6, COL6A1, COL6A3, COL9A3, COL9A2, COL9A1) activates the complex of ITGB1 + ITGA1.
* LAMC3 group activates the complex of ITGB1 + ITGA1.
* COL1A1 group activates the complex of ITGA2 + ITGB1.
* LAMC3 group activates the complex of ITGA2 + ITGB1.
* CHAD activates the complex of ITGA2 + ITGB1.
* RELN activates the complex of ITGB1 + ITGA3.
* THBS3 group (THBS3, COMP, THBS4, THBS2, THBS1) activates the complex of ITGB1 + ITGA3.
* LAMC3 group activates the complex of ITGB1 + ITGA6.
* SPP1 activates the complex of ITGA9 + ITGB1.
* TNC group (TNC, TNR, TNXB, TNN) activates the complex of ITGA9 + ITGB1.
* VCAM1/116742225 [VCAM1] activates the complex of ITGB1 + ITGA4.
* MADCAM1 activates the complex of ITGB1 + ITGA4.
* CDH1 activates the complex of ITGAE + ITGB7.
* ICAM1/ICAM2/ICAM3 activates the complex of ITGAL + ITGB2.
* C3 activates the complex of ITGAM + ITGB2.
* ICAM1 activates the complex of ITGAM + ITGB2.
* FGA/FGB/FGG activates the complex of ITGAM + ITGB2.
* FN1 activates the complex of ITGA8 + ITGB1.
* VTN activates the complex of ITGA8 + ITGB1.
* TNC group activates the complex of ITGA8 + ITGB1.
* FBN1 activates the complex of ITGB1 + ITGA5.
* DSPP activates the complex of ITGB1 + ITGA5.
* SPP1 activates the complex of ITGB1 + ITGA5.
* THBS3 group activates the complex of ITGB1 + ITGA5.
* SPP1 activates the complex of ITGAV + ITGB1.
* VTN activates the complex of ITGAV + ITGB1.
* VTN activates the complex of ITGAV + ITGB3.
* FN1 activates the complex of ITGAV + ITGB3.
* VWF activates the complex of ITGAV + ITGB3.
* SPP1 activates the complex of ITGAV + ITGB3.
* COL1A1 group activates the complex of ITGA10 + ITGB1.
* COL1A1 group activates the complex of ITGA11 + ITGB1.
* LAMC3 group activates the complex of ITGB1 + ITGA7.
* LAMC3 group activates the complex of ITGA6 + ITGB4.
* FN1 activates the complex of ITGA4 + ITGB7.
* FN1 activates the complex of ITGB1 + ITGA4.
* SPP1 activates the complex of ITGB1 + ITGA4.
* THBS3 group activates the complex of ITGB1 + ITGA4.
* MADCAM1 activates the complex of ITGA4 + ITGB7.
* VCAM1/116742225 [VCAM1] activates the complex of ITGA4 + ITGB7.
* C3 activates the complex of ITGAX + ITGB2.
* ICAM1 activates the complex of ITGAX + ITGB2.
* FGA/FGB/FGG activates the complex of ITGAX + ITGB2.
* ICAM3 activates the complex of 116740493 [ITGAD] + ITGB2.
* VCAM1/116742225 [VCAM1] activates the complex of 116740493 [ITGAD] + ITGB2.
* FGA/FGB/FGG activates the complex of 116740493 [ITGAD] + ITGB2.
* The complex of NPNT + FREM2/FREM1 + FRAS1 activates the complex of ITGA8 + ITGB1.
* FN1 activates the complex of ITGA2B + ITGB3.
* VWF activates the complex of ITGA2B + ITGB3.
* THBS3 group activates the complex of ITGA2B + ITGB3.
* FGA/FGB/FGG activates the complex of ITGA2B + ITGB3.
* THBS3 group activates the complex of ITGAV + ITGB3.
* VTN activates the complex of ITGAV + ITGB5.
* IBSP activates the complex of ITGAV + ITGB5.
* SPP1 activates the complex of ITGAV + ITGB5.
* DMP1 activates the complex of ITGAV + ITGB3.
* FGA/FGB/FGG activates the complex of ITGAV + ITGB3.
* TGFB1 activates the complex of ITGAV + ITGB5.
* SPP1 activates the complex of ITGA4 + ITGB7.
* FN1 activates the complex of 116740493 [ITGAD] + ITGB2.
* VTN activates the complex of ITGA2B + ITGB3.
* FN1 activates the complex of ITGB6 + ITGAV.
* TNC group activates the complex of ITGB6 + ITGAV.
* FN1 activates the complex of ITGB8 + ITGAV.
* DSPP activates the complex of ITGB6 + ITGAV.
* TGFB1 activates the complex of ITGB6 + ITGAV.
* TGFB1 activates the complex of ITGB8 + ITGAV.
* CHAD group (LAMC3, CHAD, COL1A1, COL1A2, COL2A1, COL4A2, COL4A1, COL4A5, COL4A6, COL4A4, COL4A3, COL6A2, COL6A5, COL6A6, COL6A1, COL6A3, COL9A3, COL9A2, COL9A1, THBS3, COMP, THBS4, THBS2, FREM2, FREM1, DMP1, DSPP, FBN1, FGA, FGB, FGG, FN1, NPNT, LAMA2, LAMA1, TNC, TNR, TNXB, TNN, IBSP, ICAM1, ICAM2, ICAM3, LAMA5, LAMA3, LAMA4, LAMB1, LAMB2, LAMB3, LAMC1, LAMC2, RELN, SPP1, TGFB1, THBS1, C3, VCAM1, VTN, VWF, FRAS1, MADCAM1, CDH1, 116742225 [VCAM1]) activates the complex of ITGB1 group (ITGB1, ITGB2, ITGB3, ITGB4, ITGB5, ITGB6, ITGB7, ITGB8) + ITGA11 group (ITGA11, ITGA6, ITGA1, ITGA2, ITGA2B, ITGA3, ITGA4, ITGA5, ITGA7, ITGA9, ITGAE, ITGAL, ITGAM, ITGAV, ITGAX, ITGA10, ITGA8, 116740493 [ITGAD]).
* The complex of ITGB1 group + ITGA11 group activates FLNA/FLNB, TLN2/TLN1, VCL, PXN, ACTN4/ACTN1, FERMT2/FERMT1/FERMT3, the complex of PARVA/PARVB/PARVG + LIMS2/LIMS1 + ILK, PTK2 and SRC.
* PXN activates ACTB/ACTG1.
* VCL activates ACTB/ACTG1.
* TLN2/TLN1 activates ACTB/ACTG1.
* FLNA/FLNB activates ACTB/ACTG1.
* The complex of PARVA/PARVB/PARVG + LIMS2/LIMS1 + ILK activates ACTB/ACTG1 and ARHGEF6.
* ARHGEF6 activates RAC1 group (RAC1, RAC2, RAC3, 116761737 [RAC1]) and CDC42.
* CDC42 indirectly activates ACTB/ACTG1.
* RAC1 group indirectly activates ACTB/ACTG1.
* ACTN4/ACTN1 activates ACTB/ACTG1.
* SRC activates PIK3R1 group (PIK3R1, PIK3R2, PIK3CD, PIK3CB, PIK3CA, 116742613 [PIK3R1_2_3]).
* PIK3R1 group indirectly activates AKT2/AKT1/AKT3.
* AKT2/AKT1/AKT3 activates MTOR by phosphorylation.
* PTK2 activates PIK3R1 group.
* ILK inhibits GSK3B by phosphorylation.
* ILK activates AKT2/AKT1/AKT3 by phosphorylation.
* GSK3B inhibits CTNNB1 by phosphorylation.
* CTNNB1 indirectly activates CCND1/CCND2/CCND3.
* EGF group (EGF, VEGFC, VEGFD, HGF, IGF1, PDGFA, PDGFB, PGF, PDGFC, PDGFD, VEGFA, VEGFB) activates EGFR group (EGFR, ERBB2, FLT1, FLT4, IGF1R, KDR, MET, PDGFRA, PDGFRB).
* EGFR group binds NCK2.
* NCK2 binds LIMS2/LIMS1.

[Genes]
* PIK3CD (116751286): phosphatidylinositol 4,5-bisphosphate 3-kinase catalytic subunit delta isoform isoform X1 [K00922; EC 2.7.1.153]
* PIK3CB (116752953): phosphatidylinositol 4,5-bisphosphate 3-kinase catalytic subunit beta isoform isoform X1 [K00922; EC 2.7.1.153]
* PIK3CA (116752990): phosphatidylinositol 4,5-bisphosphate 3-kinase catalytic subunit alpha isoform [K00922; EC 2.7.1.153]
* CTNNB1 (116761571): LOW QUALITY PROTEIN: catenin beta-1 [K02105]
* 116742613: phosphoinositide-3-kinase regulatory subunit alpha/beta/delta [K02649]
* PIK3R1 (116750604): phosphatidylinositol 3-kinase regulatory subunit alpha isoform X1 [K02649]
* PIK3R2 (116751944): phosphatidylinositol 3-kinase regulatory subunit beta [K02649]
* GSK3B (116752844): glycogen synthase kinase-3 beta isoform X1 [K03083; EC 2.7.11.26]
* VWF (116760832): von Willebrand factor isoform X1 [K03900]
* FGA (116753847): fibrinogen alpha chain [K03903]
* FGB (116753813): fibrinogen beta chain isoform X1 [K03904]
* FGG (116754315): fibrinogen gamma chain isoform X1 [K03905]
* C3 (116751208): complement C3 [K03990]
* EGF (116754608): pro-epidermal growth factor isoform X1 [K04357]
* PDGFA (116740378): platelet-derived growth factor subunit A isoform X1 [K04359]
* EGFR (116759758): epidermal growth factor receptor isoform X1 [K04361; EC 2.7.10.1]
* PDGFRA (116754045): platelet-derived growth factor receptor alpha isoform X1 [K04363; EC 2.7.10.1]
* RAC1 (116739565): ras-related C3 botulinum toxin substrate 1 [K04392]
* 116761737: LOW QUALITY PROTEIN: ras-related C3 botulinum toxin substrate 1-like [K04392]
* CDC42 (116752435): cell division control protein 42 homolog [K04393]
* FLNA (116747906): filamin-A isoform X1 [K04437]
* AKT2 (116743673): RAC-beta serine/threonine-protein kinase [K04456; EC 2.7.11.1]
* AKT1 (116748950): RAC-alpha serine/threonine-protein kinase isoform X1 [K04456; EC 2.7.11.1]
* AKT3 (116759669): RAC-gamma serine/threonine-protein kinase isoform X1 [K04456; EC 2.7.11.1]
* CCND1 (116757387): G1/S-specific cyclin-D1 isoform X1 [K04503]
* THBS3 (116749562): thrombospondin-3 isoform X1 [K04659]
* COMP (116751864): cartilage oligomeric matrix protein [K04659]
* THBS4 (116752206): thrombospondin-4 [K04659]
* THBS2 (116763676): thrombospondin-2 isoform X1 [K04659]
* ERBB2 (116745518): receptor tyrosine-protein kinase erbB-2 [K05083; EC 2.7.10.1]
* IGF1R (116748753): insulin-like growth factor 1 receptor isoform X1 [K05087; EC 2.7.10.1]
* PDGFRB (116751332): platelet-derived growth factor receptor beta isoform X1 [K05089; EC 2.7.10.1]
* FLT1 (116742893): vascular endothelial growth factor receptor 1 isoform X1 [K05096; EC 2.7.10.1]
* FLT4 (116752252): vascular endothelial growth factor receptor 3 isoform X1 [K05097; EC 2.7.10.1]
* KDR (116754436): vascular endothelial growth factor receptor 2 isoform X1 [K05098; EC 2.7.10.1]
* MET (116759279): hepatocyte growth factor receptor isoform X1 [K05099; EC 2.7.10.1]
* VEGFA (116762165): vascular endothelial growth factor A [K05448]
* VEGFC (116746676): vascular endothelial growth factor C [K05449]
* VEGFD (116747916): vascular endothelial growth factor D [K05449]
* PDGFC (116754109): platelet-derived growth factor C isoform X1 [K05450]
* PDGFD (116758674): platelet-derived growth factor D isoform X1 [K05450]
* IGF1 (116760902): LOW QUALITY PROTEIN: insulin-like growth factor I [K05459]
* HGF (116759711): hepatocyte growth factor isoform X1 [K05460]
* LAMC1 (116750559): laminin subunit gamma-1 isoform X1 [K05635]
* LAMB1 (116759601): laminin subunit beta-1 isoform X1 [K05636]
* LAMA2 (116763252): LOW QUALITY PROTEIN: laminin subunit alpha-2 [K05637]
* LAMA1 (116765008): laminin subunit alpha-1 [K05637]
* CDH1 (116743680): cadherin-1 [K05689]
* ACTB (116739532): actin, cytoplasmic 1 isoform X1 [K05692]
* ACTG1 (116745324): actin, cytoplasmic 2 [K05692]
* ACTN4 (116744528): alpha-actinin-4 isoform X1 [K05699]
* ACTN1 (116748406): alpha-actinin-1 isoform X1 [K05699]
* VCL (116741465): vinculin isoform X1 [K05700]
* SRC (116740153): proto-oncogene tyrosine-protein kinase Src [K05704; EC 2.7.10.2]
* FN1 (116756945): fibronectin isoform X1 [K05717]
* ITGAL (116739681): integrin alpha-L isoform X1 [K05718]
* ITGB1 (116748884): integrin beta-1 isoform X1 [K05719]
* PTK2 (116742653): LOW QUALITY PROTEIN: focal adhesion kinase 1 [K05725; EC 2.7.10.2]
* ARHGEF6 (116747322): rho guanine nucleotide exchange factor 6 isoform X1 [K05729]
* PXN (116765089): paxillin isoform X1 [K05760]
* COL1A1 (116745191): collagen alpha-1(I) chain isoform X1 [K06236]
* COL1A2 (116759245): collagen alpha-2(I) chain isoform X1 [K06236]
* COL4A2 (116743163): collagen alpha-2(IV) chain [K06237]
* COL4A1 (116743164): collagen alpha-1(IV) chain [K06237]
* COL4A5 (116747864): collagen alpha-5(IV) chain isoform X1 [K06237]
* COL4A6 (116748067): collagen alpha-6(IV) chain isoform X1 [K06237]
* COL4A4 (116756400): collagen alpha-4(IV) chain isoform X1 [K06237]
* COL4A3 (116756805): collagen alpha-3(IV) chain [K06237]
* COL6A2 (116752834): LOW QUALITY PROTEIN: collagen alpha-2(VI) chain [K06238]
* COL6A5 (116753029): LOW QUALITY PROTEIN: collagen alpha-5(VI) chain [K06238]
* COL6A6 (116753030): collagen alpha-6(VI) chain [K06238]
* COL6A1 (116753075): collagen alpha-1(VI) chain [K06238]
* COL6A3 (116756922): collagen alpha-3(VI) chain isoform X1 [K06238]
* LAMA5 (116739717): laminin subunit alpha-5 isoform X1 [K06240]
* LAMA3 (116765156): LOW QUALITY PROTEIN: laminin subunit alpha-3 [K06240]
* LAMA4 (116763363): laminin subunit alpha-4 isoform X1 [K06241]
* LAMB2 (116761805): laminin subunit beta-2 isoform X1 [K06243]
* LAMB3 (116741523): laminin subunit beta-3 isoform X1 [K06244]
* LAMC2 (116756094): laminin subunit gamma-2 isoform X1 [K06246]
* LAMC3 (116756082): laminin subunit gamma-3 [K06247]
* CHAD (116745178): chondroadherin [K06248]
* RELN (116759789): reelin isoform X1 [K06249; EC 3.4.21.-]
* SPP1 (116754469): osteopontin [K06250]
* VTN (116745287): vitronectin [K06251]
* TNC (116755484): tenascin isoform X1 [K06252]
* TNR (116760986): tenascin-R [K06252]
* TNXB (116762928): tenascin-X isoform X1 [K06252]
* TNN (116764929): tenascin-N [K06252]
* IBSP (116754579): bone sialoprotein 2 [K06253]
* TLN2 (116749053): talin-2 isoform X1 [K06271]
* TLN1 (116755317): talin-1 isoform X1 [K06271]
* ILK (116758733): integrin-linked protein kinase isoform X1 [K06272; EC 2.7.11.1]
* PARVA (116758808): alpha-parvin isoform X1 [K06275]
* PARVB (116760625): beta-parvin isoform X1 [K06275]
* PARVG (116760906): gamma-parvin [K06275]
* ITGAM (116740168): LOW QUALITY PROTEIN: integrin alpha-M [K06461]
* ITGAX (116740157): integrin alpha X [K06462]
* ITGB2 (116753324): LOW QUALITY PROTEIN: integrin beta-2 [K06464]
* ITGA2B (116746301): integrin alpha-IIb isoform X1 [K06476]
* ITGA1 (116750743): integrin alpha-1 isoform X1 [K06480]
* ITGA2 (116750842): integrin alpha-2 [K06481]
* ITGA3 (116745368): integrin alpha-3 isoform X1 [K06482]
* ITGA4 (116756296): integrin alpha-4 isoform X1 [K06483]
* ITGA5 (116760042): integrin alpha-5 isoform X1 [K06484]
* ITGA6 (116756709): integrin alpha-6 isoform X1 [K06485]
* ICAM3 (116750900): intercellular adhesion molecule 3 [K06486]
* ITGAV (116757071): integrin alpha-V isoform X1 [K06487]
* ICAM1 (116751656): intercellular adhesion molecule 1 [K06490]
* ITGB3 (116746035): integrin beta-3 [K06493]
* ICAM2 (116745556): intercellular adhesion molecule 2 [K06523]
* ITGAE (116745108): integrin alpha E [K06524]
* ITGB4 (116746323): integrin beta-4 isoform X1 [K06525]
* 116742225: vascular cell adhesion molecule 1 [K06527]
* VCAM1 (116744736): vascular cell adhesion protein 1 [K06527]
* ITGA7 (116760594): integrin alpha-7 isoform X1 [K06583]
* ITGA8 (116749001): integrin alpha-8 isoform X1 [K06584]
* ITGA9 (116762719): integrin alpha-9 [K06585]
* ITGA10 (116745510): integrin alpha-10 [K06586]
* ITGA11 (116748382): LOW QUALITY PROTEIN: integrin alpha-11 [K06587]
* ITGB5 (116752555): integrin beta-5 isoform X1 [K06588]
* ITGB6 (116757047): integrin beta-6 isoform X1 [K06589]
* ITGB7 (116760356): integrin beta-7 [K06590]
* ITGB8 (116759316): integrin beta-8 isoform X1 [K06591]
* 116740493: integrin alpha D [K06594]
* MADCAM1 (116751602): mucosal vascular addressin cell adhesion molecule 1 [K06779]
* NPNT (116754760): nephronectin isoform X1 [K06824]
* FBN1 (116749629): fibrillin 1 [K06825]
* MTOR (116751184): serine/threonine-protein kinase mTOR isoform X1 [K07203; EC 2.7.11.1]
* RAC2 (116760236): ras-related C3 botulinum toxin substrate 2 isoform X1 [K07860]
* RAC3 (116745822): ras-related C3 botulinum toxin substrate 3 isoform X1 [K07861]
* COL9A3 (116739831): collagen alpha-3(IX) chain [K08131]
* COL9A2 (116743487): collagen alpha-2(IX) chain [K08131]
* COL9A1 (116763458): collagen alpha-1(IX) chain isoform X1 [K08131]
* CCND2 (116760293): G1/S-specific cyclin-D2 isoform X1 [K10151]
* CCND3 (116762780): G1/S-specific cyclin-D3 isoform X1 [K10152]
* TGFB1 (116743550): transforming growth factor beta-1 proprotein isoform X1 [K13375]
* THBS1 (116748587): LOW QUALITY PROTEIN: thrombospondin-1 [K16857]
* VEGFB (116758090): vascular endothelial growth factor B isoform X1 [K16858]
* PGF (116749646): placenta growth factor isoform X1 [K16859]
* FERMT1 (116740713): fermitin family homolog 1 isoform X1 [K17082]
* FERMT2 (116748678): kindlin 2 [K17083]
* FERMT3 (116757760): fermitin family homolog 3 [K17084]
* PDGFB (116761017): platelet-derived growth factor subunit B isoform X1 [K17386]
* COL2A1 (116760999): collagen alpha-1(II) chain [K19719]
* NCK2 (116763881): cytoplasmic protein NCK2 isoform X1 [K19862]
* DMP1 (116754605): dentin matrix acidic phosphoprotein 1 isoform X1 [K23328]
* LIMS2 (116756280): LIM and senescent cell antigen-like-containing domain protein 1/2 [K23354]
* LIMS1 (116763938): LIM and senescent cell antigen-like-containing domain protein 1/2 [K23354]
* FRAS1 (116754349): extracellular matrix protein FRAS1 isoform X1 [K23379]
* FREM2 (116743198): FRAS1-related extracellular matrix protein 2 [K23380]
* FREM1 (116755921): FRAS1-related extracellular matrix protein 1 isoform X1 [K23380]
* DSPP (116753833): dentin sialophosphoprotein [K23573]
* FLNB (116761657): filamin-B [K27392]
